Organism: Zostera marina
Source: MapMan bin assignment (PLAZA 5.0)

Genes assigned to this bin (5):
Zosma01g04460, Zosma02g22360, Zosma04g26020, Zosma05g22470, Zosma06g28910

MapMan bin: Cell cycle organisation > cytokinesis > cell-plate formation > SNARE cell-plate vesicle fusion complex > R-SNARE component VAMP721/VAMP722
Identifier: 13.4.2.3.4
Parent bin: Cell cycle organisation > cytokinesis > cell-plate formation > SNARE cell-plate vesicle fusion complex
